Alanine and Aspartate Metabolism in Olsenella scatoligenes SK9K4
Subsystem of EMBL GEMs Olsenella scatoligenes SK9K4, a genome-scale metabolic model of Olsenella scatoligenes SK9K4. It holds 6 reactions and 7 genes.
The model file names no subsystems; reactions are grouped by the subsystem or pathway that their identifiers have in BiGG, VMH, KEGG or MetaCyc, so a group may be only a fragment of its pathway.

1. Alanine racemase, EC 5.1.1.1
   L-Alanine ⇌ D-Alanine  (cytosol)
   Genes: WP_059056019.1

2. L-alanine transaminase, EC 2.6.1.2
   2-Oxoglutarate + L-Alanine ⇌ L-Glutamate + Pyruvate  (cytosol)
   Genes: WP_059053195.1 or WP_059054748.1 or WP_082667250.1

3. Aspartate transaminase, EC 2.6.1.1
   2-Oxoglutarate + L-Aspartate ⇌ L-Glutamate + Oxaloacetate  (cytosol)
   Genes: WP_059053195.1 or WP_059054756.1 or WP_082667250.1

4. L-asparaginase, EC 3.5.1.38
   L-Asparagine + H2O → L-Aspartate + Ammonium  (cytosol)
   Genes: WP_059052990.1

5. Asparagine synthase (glutamine-hydrolysing), EC 6.3.5.4
   L-Aspartate + ATP + L-Glutamine + H2O → AMP + L-Asparagine + L-Glutamate + H+ + Diphosphate  (cytosol)

6. L-aspartate oxidase, EC 1.4.3.2
   L-Aspartate + H2O + O2 → Hydrogen peroxide + Ammonium + Oxaloacetate  (cytosol)
   Genes: WP_082667341.1

Genes: WP_059056019.1, WP_059053195.1, WP_059054748.1, WP_082667250.1, WP_059052990.1, WP_082667341.1, WP_059054756.1